MapMan bin: Phytohormone action > gibberellin > biosynthesis
Species: Solanum lycopersicum
Database: MapMan bin assignment (PLAZA 5.0)
Identifier: 11.6.1
Parent bin: Phytohormone action > gibberellin
Child terms with annotated genes: Phytohormone action > gibberellin > biosynthesis > ent-copalyl diphosphate synthase (2); Phytohormone action > gibberellin > biosynthesis > ent-kaurene synthase (4); Phytohormone action > gibberellin > biosynthesis > ent-kaurene oxidase (3); Phytohormone action > gibberellin > biosynthesis > ent-kaurenoic acid oxidase (1); Phytohormone action > gibberellin > biosynthesis > gibberellin 20-oxidase (7); Phytohormone action > gibberellin > biosynthesis > gibberellin 3-oxidase (5)

Phytohormone action > gibberellin > biosynthesis > ent-copalyl diphosphate synthase (2):
- CPS (copalyl diphosphate synthase)
- Solyc08g005710.3

Phytohormone action > gibberellin > biosynthesis > ent-kaurene synthase (4):
- PHS1 (terpene synthase)
- Solyc03g124068.1
- Solyc08g005720.4
- Solyc08g005640.4

Phytohormone action > gibberellin > biosynthesis > ent-kaurene oxidase (3):
Solyc01g080900.4, GAME4, Solyc08g007050.2

Phytohormone action > gibberellin > biosynthesis > ent-kaurenoic acid oxidase (1):
LOC101267112

Phytohormone action > gibberellin > biosynthesis > gibberellin 20-oxidase (7):
- LOC101254497 (gibberellin 20 oxidase 2-like)
- GA20ox1 (gibberellin 20-oxidase-1)
- Solyc11g013353.1
- Solyc01g093980.3
- Solyc09g009105.1
- 20ox-2 (gibberellin 20-oxidase-2)
- 20ox-3 (gibberellin 20-oxidase-3)

Phytohormone action > gibberellin > biosynthesis > gibberellin 3-oxidase (5):
LOC101257892, LOC101250306, LOC101257646, GA3ox1, Solyc03g119910.4
